Pyridoxal phosphate biosynthesis in Candidatus Nitrosopumilus koreensis AR1

Genome GCF_000299365.1 (Nitrososphaerota); 3 of 8 orthologous groups present.

- PdxB, 4-phosphoerythronate dehydrogenase (COG1052; EC 1.1.1.290): NKOR_RS10255 (WP_232212255.1, 197 aa), NKOR_RS10260 (WP_232212247.1, 92 aa)
  4-phospho-D-erythronate + NAD(+) = (R)-3-hydroxy-2-oxo-4-phosphooxybutanoate + NADH + H(+)
- SNZ1, Pyridoxal 5'-phosphate synthase subunit PdxS (COG0214; EC 4.3.3.6): NKOR_RS07940 (WP_014963842.1, 322 aa)
  aldehydo-D-ribose 5-phosphate + D-glyceraldehyde 3-phosphate + L-glutamine = pyridoxal 5'-phosphate + L-glutamate + phosphate + 3 H2O + H(+)
- SNZ2, Pyridoxal 5'-phosphate synthase subunit PdxT (glutamine amidotransferase) (COG0311; EC 4.3.3.6): NKOR_RS07935 (WP_014963841.1, 205 aa)
  aldehydo-D-ribose 5-phosphate + D-glyceraldehyde 3-phosphate + L-glutamine = pyridoxal 5'-phosphate + L-glutamate + phosphate + 3 H2O + H(+)
Not found in this genome: dxs (COG1154), pdxA (COG1995), pdxJ (COG0854), pdxK (COG2240), pdxH (COG0259)
